A KEGG organism pathway
Organism: Neorhizobium galegae bv. officinalis bv. officinalis HAMBI 1141 (Prokaryotes > Bacteria > Alphaproteobacteria > Neorhizobium)
Genes are placed on KEGG's reference pathway by orthology. The organism may not use every step.

[Reactions]
* Methylphosphonate => alpha-D-Ribose 1-methylphosphonate 5-triphosphate. ATP + Methylphosphonate <=> alpha-D-Ribose 1-methylphosphonate 5-triphosphate + Adenine (R10185, EC 2.7.8.37). Catalysed by alpha-D-ribose 1-methylphosphonate 5-triphosphate synthase subunit PhnL: phnL (RG1141_CH42920); alpha-D-ribose 1-methylphosphonate 5-triphosphate synthase subunit PhnI: RG1141_CH42960; alpha-D-ribose 1-methylphosphonate 5-triphosphate synthase subunit PhnH: phnH (RG1141_CH42970); alpha-D-ribose 1-methylphosphonate 5-triphosphate synthase subunit PhnG: phnG (RG1141_CH42980).
* alpha-D-Ribose 1-methylphosphonate 5-triphosphate => alpha-D-Ribose 1-methylphosphonate 5-phosphate. alpha-D-Ribose 1-methylphosphonate 5-triphosphate + H2O <=> alpha-D-Ribose 1-methylphosphonate 5-phosphate + Diphosphate (R10186, EC 3.6.1.63). Catalysed by alpha-D-ribose 1-methylphosphonate 5-triphosphate diphosphatase: phnM (RG1141_CH10630), phnM (RG1141_CH42850).
* alpha-D-Ribose 1-methylphosphonate 5-phosphate => Methane + alpha-D-Ribose 1,2-cyclic phosphate 5-phosphate. alpha-D-Ribose 1-methylphosphonate 5-phosphate + S-Adenosyl-L-methionine + Reduced acceptor <=> alpha-D-Ribose 1,2-cyclic phosphate 5-phosphate + Methane + L-Methionine + 5'-Deoxyadenosine + Acceptor (R10204, EC 4.7.1.1). Catalysed by alpha-D-ribose 1-methylphosphonate 5-phosphate C-P lyase: phnJ (RG1141_CH42940).
* alpha-D-Ribose 1,2-cyclic phosphate 5-phosphate => D-Ribose 1,5-bisphosphate. alpha-D-Ribose 1,2-cyclic phosphate 5-phosphate + H2O <=> D-Ribose 1,5-bisphosphate (R10205, EC 3.1.4.55). Catalysed by phosphoribosyl 1,2-cyclic phosphate phosphodiesterase: RG1141_CH17920.

This pathway is Phosphonate and phosphinate metabolism - Neorhizobium galegae bv. officinalis bv. officinalis HAMBI 1141.
KEGG pathway ngl00440
Class: Metabolism > Metabolism of other amino acids
